Pyruvate metabolism - Candidatus Endomicrobiellum trichonymphae Rs-D17 genomovar Ri2008
KEGG pathway rsd00620
Organism: Candidatus Endomicrobiellum trichonymphae Rs-D17 genomovar Ri2008 (Prokaryotes > Bacteria > Elusimicrobiota > Endomicrobiellum)
Genes are placed on KEGG's reference pathway by orthology. The organism may not use every step.
Only part of this genome's gene assignments is listed here.
Class: Metabolism > Carbohydrate metabolism

Phosphate acetyltransferase-acetate kinase pathway, acetyl-CoA => acetate (module M00579, complete in this genome):
(1) Acetyl-CoA <=> Acetyl phosphate. Acetyl-CoA + Orthophosphate <=> CoA + Acetyl phosphate (R00230, EC 2.3.1.8). Catalysed by phosphate acetyltransferase: TGRD_339, TGRD_343.
(2) Acetyl phosphate <=> Acetate. ATP + Acetate <=> ADP + Acetyl phosphate (R00315, EC 2.7.2.1). Catalysed by acetate kinase: TGRD_314, TGRD_319.

Further reactions:
- Pyruvate <=> Acetyl-CoA. 2 Reduced ferredoxin + Acetyl-CoA + CO2 + 2 H+ <=> 2 Oxidized ferredoxin + Pyruvate + CoA (R01196, EC 1.2.7.1, 1.2.7.11). Catalysed by pyruvate ferredoxin oxidoreductase alpha subunit: TGRD_278, TGRD_280; pyruvate ferredoxin oxidoreductase beta subunit: TGRD_279, TGRD_281; pyruvate ferredoxin oxidoreductase delta subunit: TGRD_279, TGRD_277; pyruvate ferredoxin oxidoreductase gamma subunit: TGRD_278, TGRD_276; 2-oxoglutarate/2-oxoacid ferredoxin oxidoreductase subunit alpha: TGRD_244, TGRD_246; 2-oxoglutarate/2-oxoacid ferredoxin oxidoreductase subunit beta: TGRD_243, TGRD_245.
- Enzyme N6-(dihydrolipoyl)lysine <=> Enzyme N6-(lipoyl)lysine. Enzyme N6-(dihydrolipoyl)lysine + NAD+ <=> Enzyme N6-(lipoyl)lysine + NADH + H+ (R07618, EC 1.8.1.4). Catalysed by dihydrolipoyl dehydrogenase: TGRD_413.
- Phosphoenolpyruvate => Pyruvate. ATP + Pyruvate <=> ADP + Phosphoenolpyruvate (R00200, EC 2.7.1.40). Catalysed by pyruvate kinase: TGRD_700.
- (S)-Malate <=> Pyruvate. (S)-Malate + NAD+ <=> Pyruvate + CO2 + NADH + H+ (R00214, EC 1.1.1.38). Catalysed by malate dehydrogenase (oxaloacetate-decarboxylating): TGRD_284, TGRD_287.
- Acetyl-CoA => Malonyl-CoA. ATP + Acetyl-CoA + HCO3- <=> ADP + Orthophosphate + Malonyl-CoA (R00742, EC 6.4.1.2). Catalysed by acetyl-CoA carboxylase, biotin carboxylase subunit: TGRD_186, TGRD_187; acetyl-CoA carboxylase carboxyl transferase subunit alpha: TGRD_285, TGRD_282; acetyl-CoA carboxylase carboxyl transferase subunit beta: TGRD_486, TGRD_492; acetyl-CoA carboxylase biotin carboxyl carrier protein: TGRD_168.
- Acetyl-CoA => alpha-Isopropylmalate. alpha-Isopropylmalate + CoA <=> Acetyl-CoA + 3-Methyl-2-oxobutanoic acid + H2O (R01213, EC 2.3.3.13). Catalysed by 2-isopropylmalate synthase: TGRD_452, TGRD_456, TGRD_723, TGRD_731.
- (R)-Lactate => Pyruvate. (R)-Lactate + 2 Ferricytochrome c <=> Pyruvate + 2 Ferrocytochrome c + 2 H+ (R00197, EC 1.1.2.4). Catalysed by D-lactate dehydrogenase (cytochrome): TGRD_294, TGRD_297.
- Phosphoenolpyruvate => Pyruvate. Nucleoside triphosphate + Pyruvate <=> NDP + Phosphoenolpyruvate (R02320, EC 2.7.1.40). Catalysed by pyruvate kinase: TGRD_700.
- Oxaloacetate <=> Phosphoenolpyruvate. GTP + Oxaloacetate <=> GDP + Phosphoenolpyruvate + CO2 (R00431, EC 4.1.1.32). Catalysed by phosphoenolpyruvate carboxykinase (GTP): TGRD_331, TGRD_334.
- Oxaloacetate <=> Phosphoenolpyruvate. ITP + Oxaloacetate <=> IDP + Phosphoenolpyruvate + CO2 (R00726, EC 4.1.1.32). Catalysed by phosphoenolpyruvate carboxykinase (GTP): TGRD_331, TGRD_334.
- (S)-Malate <=> Fumarate. (S)-Malate <=> Fumarate + H2O (R01082, EC 4.2.1.2). Catalysed by fumarate hydratase subunit alpha: TGRD_285, TGRD_288; fumarate hydratase subunit beta: TGRD_286, TGRD_289.
- Acetaldehyde <=> Acetyl-CoA. Acetaldehyde + CoA + NAD+ <=> Acetyl-CoA + NADH + H+ (R00228, EC 1.2.1.10). Catalysed by acetaldehyde dehydrogenase / alcohol dehydrogenase: TGRD_585, TGRD_595.
- Ethanol <=> Acetaldehyde. Ethanol + NAD+ <=> Acetaldehyde + NADH + H+ (R00754, EC 1.1.1.1). Catalysed by acetaldehyde dehydrogenase / alcohol dehydrogenase: TGRD_585, TGRD_595.
- (R)-S-Lactoylglutathione => (R)-Lactate. (R)-S-Lactoylglutathione + H2O <=> Glutathione + (R)-Lactate (R01736, EC 3.1.2.6). Catalysed by hydroxyacylglutathione hydrolase: TGRD_649, TGRD_659.

Modules complete in this genome:
- Phosphate acetyltransferase-acetate kinase pathway, acetyl-CoA => acetate (M00579)
- Pyruvate oxidation, pyruvate => acetyl-CoA (M00307)
